AGORA2 Caecibacter massiliensis DSM 100188: Cell wall biosynthesis
Organism: Caecibacter massiliensis DSM 100188
37 reactions and 27 genes.

reaction | equation | compartment | EC | gene rule | PMID
ACM6PH: N-acetylmuramate 6-phosphate hydrolase | N-acetylmuramate 6-phosphate + H2O → N-acetyl-D-glucosamine 6-phosphate(2-) + D-lactate | cytosol | 4.2.1.126 | BQ2660_RS06965 | -
AGM3PA: N-Acetyl-D-glucosamine(anhydrous)N-Acetylmuramyl-tripeptide amidase | N-Acetyl-D-glucosamine(anhydrous)N-Acetylmuramyl-tripeptide + H2O → L-alanine-D-glutamate-meso-2,6-diaminoheptanedioate + N-Acetyl-D-glucosamine(anhydrous)N-Acetylmuramic acid | cytosol | - | BQ2660_RS00015 or BQ2660_RS02310 or BQ2660_RS00920 or BQ2660_RS10495 or BQ2660_RS10310 or BQ2660_RS12305 | -
AGM4PA: N-Acetyl-D-glucosamine(anhydrous)N-Acetylmuramyl-tetrapeptide amidase | N-Acetyl-D-glucosamine(anhydrous)N-Acetylmuramyl-tetrapeptide + H2O → L-alanine-D-glutamate-meso-2,6-diaminoheptanedioate-D-alanine + N-Acetyl-D-glucosamine(anhydrous)N-Acetylmuramic acid | cytosol | - | BQ2660_RS00920 or BQ2660_RS02310 or BQ2660_RS00015 or BQ2660_RS10310 or BQ2660_RS12305 or BQ2660_RS10495 | -
AGM4PH: N-Acetyl-D-glucosamine(anhydrous)N-Acetylmuramyl-tetrapeptide beta -1,4-N-acetylglucosaminidase | N-Acetyl-D-glucosamine(anhydrous)N-Acetylmuramyl-tetrapeptide + H2O → N-acetyl-D-glucosamine + 1,6-anhydrous-N-Acetylmuramyl-tetrapeptide | cytosol | - | BQ2660_RS04825 | -
AM4PA: anhydrous-N-Acetylmuramyl-tetrapeptide amidase | 1,6-anhydrous-N-Acetylmuramyl-tetrapeptide + H2O → L-alanine-D-glutamate-meso-2,6-diaminoheptanedioate-D-alanine + 1,6-anhydrous-N-Acetylmuramate | cytosol | - | BQ2660_RS12305 or BQ2660_RS10310 or BQ2660_RS10495 or BQ2660_RS00015 or BQ2660_RS02310 or BQ2660_RS00920 | -
ALAGLUE: L-alanyl-gamma-glutamate epimerase | L-alanine-D-glutamate ⇌ L-alanine-L-glutamate | cytosol | 5.1.1.20 | BQ2660_RS04090 | -
AM3PA: anhydrous-N-Acetylmuramyl-tripeptide amidase | 1,6-anhydrous-N-Acetylmuramyl-tripeptide + H2O → L-alanine-D-glutamate-meso-2,6-diaminoheptanedioate + 1,6-anhydrous-N-Acetylmuramate | cytosol | - | BQ2660_RS00015 or BQ2660_RS00920 or BQ2660_RS02310 or BQ2660_RS10310 or BQ2660_RS12305 or BQ2660_RS10495 | -
G1PACT: glucosamine-1-phosphate N-acetyltransferase | Acetyl-CoA + D-Glucosamine 1-phosphate → N-Acetyl-D-glucosamine 1-phosphate + CoA + H+ | cytosol | 2.3.1.157 | BQ2660_RS04425 and BQ2660_RS04425 | -
MDDCP1: murein D,D-carboxypeptidase (murein5px4p) (periplasm) | H2O + two disacharide linked murein units, pentapeptide crosslinked tetrapeptide (A2pm->D-ala) (middle of chain) ⇌ D-alanine + two disacharide linked murein units, tetrapeptide corsslinked tetrapeptide (A2pm->D-ala) (middle of chain) | cytosol | - | BQ2660_RS07670 or BQ2660_RS05780 | -
MDDCP4: murein D,D-carboxypeptidase (murein5p4p) (periplasm) | H2O + two linked disacharide pentapeptide and tetrapeptide murein units (uncrosslinked, middle of chain) ⇌ D-alanine + two linked disacharide tetrapeptide murein units (uncrosslinked, middle of chain) | cytosol | - | BQ2660_RS05780 or BQ2660_RS07670 | -
MDDEP1: murein D,D-endopeptidase (murein4px4p) (periplasm) | H2O + two disacharide linked murein units, tetrapeptide corsslinked tetrapeptide (A2pm->D-ala) (middle of chain) ⇌ two linked disacharide tetrapeptide murein units (uncrosslinked, middle of chain) | cytosol | - | BQ2660_RS07670 or BQ2660_RS05780 | -
MDDEP4: murein D,D-endopeptidase (murein4px4px4p) (periplasm) | H2O + three disacharide linked murein units (tetrapeptide crosslinked tetrapeptide (A2pm->D-ala) & tetrapeptide corsslinked tetrapepti... <Preview truncated at 128 characters> ⇌ three disacharide linked murein units (tetrapeptide crosslinked tetrapeptide (A2pm->D-ala), one uncrosslinked tetrapaptide) (mid... <Preview truncated at 128 characters> | cytosol | - | BQ2660_RS05780 or BQ2660_RS07670 | -
O16AP1: O16 antigen polymerase (periplasm) | 2 O16 antigen undecaprenyl diphosphate ⇌ H+ + (O16 antigen)x2 undecaprenyl diphosphate + Undecaprenyl diphosphate | cytosol | - | BQ2660_RS08470 | -
O16AP2: O16 antigen polymerase (periplasm) | (O16 antigen)x2 undecaprenyl diphosphate + O16 antigen undecaprenyl diphosphate ⇌ H+ + (O16 antigen)x3 undecaprenyl diphosphate + Undecaprenyl diphosphate | cytosol | - | BQ2660_RS08470 | -
UDCPDP: undecaprenyl-diphosphatase | H2O + Undecaprenyl diphosphate → H+ + phosphate + Undecaprenyl phosphate | cytosol | 3.6.1.27 | BQ2660_RS08220 | -
ACGAMT: UDP-N-acetylglucosamine:undecaprenylphosphate N-acetylglucosamine -1-phosphate transferase | UDP-N-acetyl-alpha-D-glucosamine(2-) + Undecaprenyl phosphate → UMP + Undecaprenyl diphospho N-acetyl-glucosamine | cytosol | 2.7.8.33 | BQ2660_RS11000 | -
PAPPT2: phospho-N-acetylmuramoyl-pentapeptide-transferase (gamma-glutamate) | UDP-N-acetylmuramoyl-L-alanyl-gamma-D-glutamyl-L-lysyl-D-alanyl-D-alanine + Undecaprenyl phosphate → Undecaprenyl-diphospho-N-acetylmuramoyl-L-alanyl-gamma-D-glutamyl-L-lysyl-D-alanyl-D-alanine + UMP | cytosol | 2.7.8.13 | BQ2660_RS09425 | -
UAGPT2: UDP-N-acetylglucosamine-N-acetylmuramyl-(pentapeptide)pyrophosphoryl-undecaprenol N-acetylglucosamine transferase | Undecaprenyl-diphospho-N-acetylmuramoyl-L-alanyl-gamma-D-glutamyl-L-lysyl-D-alanyl-D-alanine + UDP-N-acetyl-alpha-D-glucosamine(2-) → H+ + Undecaprenyl-diphospho-N-acetylmuramoyl-(N-acetylglucosamine)-L-alanyl-gamma-D-glutamyl-L-lysyl-D-alanyl-D-alanine + UDP | cytosol | 2.4.1.227 | BQ2660_RS09435 | -
PAPPT3: phospho-N-acetylmuramoyl-pentapeptide-transferase (meso-2,6-diaminopimelate) | Undecaprenyl phosphate + UDP-N-acetylmuramoyl-L-alanyl-D-glutamyl-meso-2,6-diaminopimeloyl-D-alanyl-D-alanine → Undecaprenyl-diphospho-N-acetylmuramoyl-L-alanyl-D-glutamyl-meso-2,6-diaminopimeloyl-D-alanyl-D-alanine + UMP | cytosol | 2.7.8.13 | BQ2660_RS09425 | -
UAGPT3: UDP-N-acetylglucosamine-N-acetylmuramyl-(pentapeptide)pyrophosphoryl-undecaprenol N-acetylglucosamine transferase | UDP-N-acetyl-alpha-D-glucosamine(2-) + Undecaprenyl-diphospho-N-acetylmuramoyl-L-alanyl-D-glutamyl-meso-2,6-diaminopimeloyl-D-alanyl-D-alanine → H+ + Undecaprenyl-diphospho-N-acetylmuramoyl-(N-acetylglucosamine)-L-ala-D-glu-meso-2,6-diaminopimeloyl-D-ala-D-ala + UDP | cytosol | 2.4.1.227 | BQ2660_RS09435 | -
PEPGLY: Peptidoglycan subunit synthesis | Peptidoglycan polymer (n-1 subunits) + H+ + Undecaprenyl-diphospho-N-acetylmuramoyl-(N-acetylglucosamine)-L-ala-D-glu-meso-2,6-diaminopimeloyl-D-ala-D-ala → Peptidoglycan polymer (n subunits) + CO2 + Undecaprenyl diphosphate | cytosol | - | BQ2660_RS07850 or BQ2660_RS08480 | -
PGAMT: phosphoglucosamine mutase | D-Glucosamine 1-phosphate ⇌ D-Glucosamine 6-phosphate | cytosol | 5.4.2.10 | BQ2660_RS02785 | -
TDPDRE: DTDP-4-Dehydrorhamnose 3, 5-Epimerase | dTDP-4-dehydro-6-deoxy-alpha-D-glucose(2-) → dTDP-4-dehydro-6-deoxy-L-mannose(2-) | cytosol | 5.1.3.13 | - | -
TECA5S140: myristoyl-lipoteichoic acid synthesis (n=24), linked, N-acetylglucosamine substituted | Myristoyllipoteichoic acid (n=24), linked, unsubstituted + 24 UDP-N-acetyl-alpha-D-glucosamine(2-) ⇌ 24 H+ + Myristoyllipoteichoic acid (n=24), linked, N-acetyl-D-glucosamine + 24 UDP | cytosol | 2.7.8.- | BQ2660_RS11000 | -
TECA5S160: palmitoyl-lipoteichoic acid synthesis (n=24), linked, N-acetylglucosamine substituted | Palmitoyllipoteichoic acid (n=24), linked, unsubstituted + 24 UDP-N-acetyl-alpha-D-glucosamine(2-) ⇌ 24 H+ + Palmitoyllipoteichoic acid (n=24), linked, N-acetyl-D-glucosamine + 24 UDP | cytosol | 2.7.8.- | BQ2660_RS11000 | -
TECA5S180: stearoyl-lipoteichoic acid synthesis (n=24), linked, N-acetylglucosamine substituted | Stearoyllipoteichoic acid (n=24), linked, unsubstituted + 24 UDP-N-acetyl-alpha-D-glucosamine(2-) ⇌ 24 H+ + Stearoyllipoteichoic acid (n=24), linked, N-acetyl-D-glucosamine + 24 UDP | cytosol | 2.7.8.- | BQ2660_RS11000 | -
TECA5SAI15: anteisopentadecanoyl-lipoteichoic acid synthesis (n=24), linked, N-acetylglucosamine substituted | Anteisopentadecanoyllipoteichoic acid (n=24), linked, unsubstituted + 24 UDP-N-acetyl-alpha-D-glucosamine(2-) ⇌ Anteisopentadecanoyllipoteichoic acid (n=24), linked, N-acetyl-D-glucosamine + 24 H+ + 24 UDP | cytosol | 2.7.8.- | BQ2660_RS11000 | -
TECA5SI14: isotetradecanoyl-lipoteichoic acid synthesis (n=24), linked, N-acetylglucosamine substituted | Isotetradecanoyllipoteichoic acid (n=24), linked, unsubstituted + 24 UDP-N-acetyl-alpha-D-glucosamine(2-) ⇌ 24 H+ + Isotetradecanoyllipoteichoic acid (n=24), linked, N-acetyl-D-glucosamine + 24 UDP | cytosol | 2.7.8.- | BQ2660_RS11000 | -
TECA5SI15: isopentadecanoyl-lipoteichoic acid synthesis (n=24), linked, N-acetylglucosamine substituted | Isopentadecanoyllipoteichoic acid (n=24), linked, unsubstituted + 24 UDP-N-acetyl-alpha-D-glucosamine(2-) ⇌ 24 H+ + Isopentadecanoyllipoteichoic acid (n=24), linked, N-acetyl-D-glucosamine + 24 UDP | cytosol | 2.7.8.- | BQ2660_RS11000 | -
TECA5SI16: isohexadecanoyl-lipoteichoic acid synthesis (n=24), linked, N-acetylglucosamine substituted | Isohexadecanoyllipoteichoic acid (n=24), linked, unsubstituted + 24 UDP-N-acetyl-alpha-D-glucosamine(2-) ⇌ 24 H+ + Isohexadecanoyllipoteichoic acid (n=24), linked, N-acetyl-D-glucosamine + 24 UDP | cytosol | 2.7.8.- | BQ2660_RS11000 | -
UAAGLAA: UDP-N-acetylmuramoyl-L-alanyl-D-glutamyl-L-lysine:alanyl-D-alanine | D-Alanyl-D-alanine + ATP + UDP-N-acetylmuramoyl-L-alanyl-gamma-D-glutamyl-L-lysine ⇌ ADP + H+ + phosphate + UDP-N-acetylmuramoyl-L-alanyl-gamma-D-glutamyl-L-lysyl-D-alanyl-D-alanine | cytosol | - | BQ2660_RS09420 | -
UAPGR: UDP-N-acetylenolpyruvoylglucosamine reductase | H+ + NADPH + UDP-N-acetyl-3-O-(1-carboxyvinyl)-D-glucosamine → NADP+ + UDP-N-acetylmuramate | cytosol | 1.1.1.158 | BQ2660_RS09335 | -
UAMAS: UDP-N-acetylmuramoyl-L-alanine synthetase | L-alanine + ATP + UDP-N-acetylmuramate → ADP + H+ + phosphate + UDP-N-acetylmuramoyl-L-alanine | cytosol | 6.3.2.8 | BQ2660_RS09440 | -
UAMAGS: UDP-N-acetylmuramoyl-L-alanyl-D-glutamate synthetase | ATP + D-Glutamate + UDP-N-acetylmuramoyl-L-alanine → ADP + H+ + phosphate + UDP-N-acetylmuramoyl-L-alanyl-D-glutamate | cytosol | 6.3.2.9 | BQ2660_RS09430 | -
UAAGDS: UDP-N-acetylmuramoyl-L-alanyl-D-glutamyl-meso-2,6-diaminopimelate synthetase | meso-2,6-Diaminoheptanedioate + ATP + UDP-N-acetylmuramoyl-L-alanyl-D-glutamate → ADP + H+ + phosphate + UDP-N-acetylmuramoyl-L-alanyl-D-gamma-glutamyl-meso-2,6-diaminopimelate | cytosol | 6.3.2.13 | BQ2660_RS09415 | -
UGMDDS: UDP-N-acetylmuramoyl-L-alanyl-D-glutamyl-meso-2,6-diaminopimeloyl-D-alanyl-D-alanine synthetase | D-Alanyl-D-alanine + ATP + UDP-N-acetylmuramoyl-L-alanyl-D-gamma-glutamyl-meso-2,6-diaminopimelate → ADP + H+ + phosphate + UDP-N-acetylmuramoyl-L-alanyl-D-glutamyl-meso-2,6-diaminopimeloyl-D-alanyl-D-alanine | cytosol | 6.3.2.15 | BQ2660_RS09420 | -
UM4PCP: UDP-N-acetylmuramoyl-L-alanyl-D-gamma-glutamyl-meso-2,6-diaminopimelate-D-alanine L,D-carboxypeptidase | H2O + UDP-N-acetylmuramoyl-L-alanyl-D-gamma-glutamyl-meso-2,6-diaminopimelate-D-alanine → D-alanine + UDP-N-acetylmuramoyl-L-alanyl-D-gamma-glutamyl-meso-2,6-diaminopimelate | cytosol | - | BQ2660_RS06685 or BQ2660_RS07990 | -

Genes: BQ2660_RS11000, BQ2660_RS06965, BQ2660_RS00015, BQ2660_RS02310, BQ2660_RS00920, BQ2660_RS10495, BQ2660_RS10310, BQ2660_RS12305, BQ2660_RS04825, BQ2660_RS04090, BQ2660_RS04425, BQ2660_RS07670, BQ2660_RS05780, BQ2660_RS08470, BQ2660_RS09425, BQ2660_RS07850, BQ2660_RS08480, BQ2660_RS02785, BQ2660_RS09415, BQ2660_RS09420, BQ2660_RS09435, BQ2660_RS09430, BQ2660_RS09440, BQ2660_RS09335, BQ2660_RS08220, BQ2660_RS06685, BQ2660_RS07990